# Photosynthesis > CAM/C4 photosynthesis > phosphoenolpyruvate (PEP) carboxylase activity

Organism: Oryza sativa ssp. indica
Source: MapMan bin assignment (PLAZA 5.0)

Photosynthesis > CAM/C4 photosynthesis > phosphoenolpyruvate (PEP) carboxylase activity > PEP carboxylase (6):
- OsR498G0203318800.01
- OsR498G0102028800.01
- OsR498G0815912200.01
- OsR498G0100384500.01
- OsR498G0100034600.01
- OsR498G0917090600.01

Photosynthesis > CAM/C4 photosynthesis > phosphoenolpyruvate (PEP) carboxylase activity > PEP carboxylase regulatory kinase (PPCK) (3):
OsR498G0204350900.01, OsR498G0204976400.01, OsR498G0408901300.01

Identifier: 1.4.1
Parent bin: Photosynthesis > CAM/C4 photosynthesis
Child terms with annotated genes: Photosynthesis > CAM/C4 photosynthesis > phosphoenolpyruvate (PEP) carboxylase activity > PEP carboxylase (6); Photosynthesis > CAM/C4 photosynthesis > phosphoenolpyruvate (PEP) carboxylase activity > PEP carboxylase regulatory kinase (PPCK) (3)
